Lysine biosynthesis - Candidatus Nanopelagicus hibericus
KEGG pathway nhi00300
Organism: Candidatus Nanopelagicus hibericus (Prokaryotes > Bacteria > Actinomycetota > Nanopelagicus)
Derived from the reference map by orthology, which does not show that the pathway is active here.
Only part of this genome's gene assignments is listed here.
Class: Metabolism > Amino acid metabolism

Reactions:
2-Oxoadipate <=> L-2-Aminoadipate. L-2-Aminoadipate + 2-Oxoglutarate <=> 2-Oxoadipate + L-Glutamate (R01939, EC 2.6.1.39). Catalysed by 2-aminoadipate transaminase: B1s21160_06235.
L-Aspartate 4-semialdehyde => (2S,4S)-4-Hydroxy-2,3,4,5-tetrahydrodipicolinate. L-Aspartate 4-semialdehyde + Pyruvate <=> (2S,4S)-4-Hydroxy-2,3,4,5-tetrahydrodipicolinate + H2O (R10147, EC 4.3.3.7). Catalysed by 4-hydroxy-tetrahydrodipicolinate synthase: B1s21160_04220.
UDP-N-acetylmuramoyl-L-alanyl-gamma-D-glutamyl-meso-2,6-diaminopimelate => UDP-N-acetylmuramoyl-L-alanyl-D-glutamyl-6-carboxy-L-lysyl-D-alanyl-D-alanine. ATP + UDP-N-acetylmuramoyl-L-alanyl-gamma-D-glutamyl-meso-2,6-diaminopimelate + D-Alanyl-D-alanine <=> ADP + Orthophosphate + UDP-N-acetylmuramoyl-L-alanyl-D-glutamyl-6-carboxy-L-lysyl-D-alanyl-D-alanine (R04617, EC 6.3.2.10). Catalysed by UDP-N-acetylmuramoyl-tripeptide--D-alanyl-D-alanine ligase: B1s21160_03705.
